Polypeptide chain elongation in Micromonospora orduensis

Class: Protein biosynthesis. Proteins placed by automatic annotation (unreviewed entries).

Other members. Genes: efp (FHG89_01505, A0A5C4QZP7)
